Pathway: GnRH signaling pathway - Pseudoliparis swirei (Mariana hadal snailfish)
KEGG pathway pswi04912
Organism: Pseudoliparis swirei (Mariana hadal snailfish) (Eukaryotes > Animals > Fishes > other Teleostei)
Derived from the reference map by orthology, which does not show that the pathway is active here.
Class: Organismal Systems > Endocrine system

Gonadotropin-releasing hormone (GnRH) secretion from the hypothalamus acts upon its receptor in the anterior pituitary to regulate the production and release of the gonadotropins, LH and FSH. The GnRHR is coupled to Gq/11 proteins to activate phospholipase C which transmits its signal to diacylglycerol (DAG) and inositol 1,4,5-trisphosphate (IP3). DAG activates the intracellular protein kinase C (PKC) pathway and IP3 stimulates release of intracellular calcium. In addition to the classical Gq/11, coupling of Gs is occasionally observed in a cell-specific fashion. Signaling downstream of protein kinase C (PKC) leads to transactivation of the epidermal growth factor (EGF) receptor and activation of mitogen-activated protein kinases (MAPKs), including extracellular-signal-regulated kinase (ERK), Jun N-terminal kinase (JNK) and p38 MAPK. Active MAPKs translocate to the nucleus, resulting in activation of transcription factors and rapid induction of early genes.

Interactions and regulation (reference wiring, genes placed by orthology)
- Key: -> activation, -| inhibition, => induced expression, =| repressed expression, --- binding, -+- dissociation, ..> indirect effect, -/- lost interaction, ... state change.
- gnrh3/gnrh2 -> gnrhr4 group (gnrhr4, 130197161 [GNRHR], 130192542 [GNRHR], 130213172 [GNRHR])
- gnrhr4 group -> gnas/130207774 [GNAS]; gna11b group (gna11b, 130196152 [GNAQ], 130204941 [GNAQ], 130212230 [GNAQ])
- gnas/130207774 [GNAS] -> adcy1a group (adcy1a, adcy2a, adcy3a, adcy5, adcy7, adcy8, adcy9a, 130197934 [ADCY1], 130194309 [ADCY2], 130202530 [ADCY3], 130200154 [ADCY6], 130199141 [ADCY6], 130188722 [ADCY9])
- adcy1a group is linked to prkacba group (prkacba, prkacaa, prkacbb, 130190218 [PKA]) via 3',5'-Cyclic AMP
- prkacba group -> atf4b/atf4a (phosphorylation)
- gna11b group -> plcb2 group (plcb2, plcb1l, plcb3, 130207272 [PLCB], 130202601 [PLCB])
- plcb2 group is linked to itpr1b group (itpr1b, itpr2, itpr3, 130208604 [ITPR1]) via D-myo-Inositol 1,4,5-trisphosphate
- plcb2 group is linked to prkcab group (prkcab, prkcda, 130189644 [PRKCA], 130190241 [PRKCB], 130188608 [PRKCB], 130208665 [PRKCD]) via Diacylglycerol
- itpr1b group is linked to calml4a group (calml4a, calm2a, calm1a, calm3a, 130203085 [CALM]) via Calcium cation
- calml4a group -> camk2d2 group (camk2d2, camk2b1, camk2g2, camk2b2, camk2d1, 130203157 [CAMK2], 130210158 [CAMK2])
- prkcab group ..> map3k2 group (map3k2, map3k3, map3k22, map3k4); mapk7; pla2g4f.1 group (pla2g4f.1, 130194399 [PLA2G4], 130188979 [PLA2G4], 130207553 [PLA2G4], 130207554 [PLA2G4]); pld2/pld1b/pld1a; src/130208564 [SRC]; ptk2bb/130204622 [PTK2B]; mmp14b/mmp14a
- prkcab group -> raf1a (phosphorylation)
- map3k2 group -> 130188772 [MAP2K6]/130203445 [MAP2K6] (phosphorylation)
- 130188772 [MAP2K6]/130203445 [MAP2K6] -> mapk12a group (mapk12a, mapk14a, mapk11, mapk12b, mapk14b, mapk13, zgc:171775) (phosphorylation)
- mmp14b/mmp14a --- mmp2
- mmp2 -> hbegfa
- hbegfa -> 130206605 [EGFR]
- 130206605 [EGFR] -> grb2b/grb2a
- grb2b/grb2a -> sos2
- sos2 -> kras/130195891 [HRAS]/zgc:55558
- kras/130195891 [HRAS]/zgc:55558 -> raf1a
- raf1a -> map2k1/map2k2a (phosphorylation)
- map2k1/map2k2a -> mapk1/mapk3 (phosphorylation)
- mapk1/mapk3 -> elk1; egr1/130191840 [EGR1] (phosphorylation)
- src/130208564 [SRC] ..> cdc42l/130208099 [CDC42]/130199341 [CDC42]
- src/130208564 [SRC] -> 130206605 [EGFR] (phosphorylation)
- src/130208564 [SRC] -> kras/130195891 [HRAS]/zgc:55558 (indirect effect)
- map2k4a/map2k4b/map2k7 -> mapk8a group (mapk8a, mapk9, mapk8b, mapk10) (phosphorylation)
- mapk8a group -> jun/130197944 [JUN] (phosphorylation)

Genes
- gnrh3 (130207179): gonadotropin-releasing hormone 3 [K05252]
- gnrh2 (130208471): progonadoliberin-2 [K05252]
- 130197161: gonadotropin-releasing hormone II receptor-like [K04280]
- 130192542: putative gonadotropin-releasing hormone II receptor [K04280]
- gnrhr4 (130194991): gonadotropin releasing hormone receptor 4 [K04280]
- 130213172: gonadotropin-releasing hormone II receptor-like [K04280]
- 130207774: guanine nucleotide-binding protein G(s) subunit alpha-like [K04632]
- gnas (130199258): guanine nucleotide-binding protein G(s) subunit alpha [K04632]
- adcy1a (130193885): adenylate cyclase type 1 isoform X1 [K08041; EC 4.6.1.1]
- 130197934: adenylate cyclase type 1-like isoform X1 [K08041; EC 4.6.1.1]
- 130194309: adenylate cyclase type 2-like isoform X1 [K08042; EC 4.6.1.1]
- adcy2a (130212629): adenylate cyclase type 2 [K08042; EC 4.6.1.1]
- adcy3a (130206457): adenylate cyclase type 3 [K08043; EC 4.6.1.1]
- 130202530: adenylate cyclase type 3-like [K08043; EC 4.6.1.1]
- adcy5 (130207209): adenylate cyclase type 5 [K08045; EC 4.6.1.1]
- 130200154: adenylate cyclase type 6-like [K08046; EC 4.6.1.1]
- 130199141: adenylate cyclase type 6-like isoform X1 [K08046; EC 4.6.1.1]
- adcy7 (130192880): adenylate cyclase type 7 [K08047; EC 4.6.1.1]
- adcy8 (130190901): adenylate cyclase type 8 isoform X1 [K08048; EC 4.6.1.1]
- 130188722: adenylate cyclase type 9-like [K08049; EC 4.6.1.1]
- adcy9a (130189473): adenylate cyclase type 9 [K08049; EC 4.6.1.1]
- 130190218: cAMP-dependent protein kinase catalytic subunit alpha-like [K04345; EC 2.7.11.11]
- prkacba (130193455): protein kinase, cAMP-dependent, catalytic, beta a isoform X1 [K04345; EC 2.7.11.11]
- prkacaa (130188307): protein kinase, cAMP-dependent, catalytic, alpha, genome duplicate a isoform X1 [K04345; EC 2.7.11.11]
- prkacbb (130198180): LOW QUALITY PROTEIN: protein kinase, cAMP-dependent, catalytic, beta b [K04345; EC 2.7.11.11]
- atf4b (130188618): LOW QUALITY PROTEIN: activating transcription factor 4b [K04374]
- atf4a (130190034): cyclic AMP-dependent transcription factor ATF-4 [K04374]
- 130196152: guanine nucleotide-binding protein G(q) subunit alpha [K04634]
- 130204941: guanine nucleotide-binding protein G(q) subunit alpha-like [K04634]
- 130212230: guanine nucleotide-binding protein G(q) subunit alpha-like isoform X1 [K04634]
- gna11b (130201190): guanine nucleotide-binding protein subunit alpha-11b [K04635]
- 130207272: LOW QUALITY PROTEIN: 1-phosphatidylinositol 4,5-bisphosphate phosphodiesterase beta-1-like [K05858; EC 3.1.4.11]
- plcb2 (130201430): 1-phosphatidylinositol 4,5-bisphosphate phosphodiesterase beta-2 [K05858; EC 3.1.4.11]
- 130202601: 1-phosphatidylinositol 4,5-bisphosphate phosphodiesterase beta-4-like isoform X1 [K05858; EC 3.1.4.11]
- plcb1l (130202605): 1-phosphatidylinositol 4,5-bisphosphate phosphodiesterase beta-1 [K05858; EC 3.1.4.11]
- plcb3 (130211644): 1-phosphatidylinositol 4,5-bisphosphate phosphodiesterase beta-3 isoform X1 [K05858; EC 3.1.4.11]
- itpr1b (130208063): inositol 1,4,5-trisphosphate receptor type 1 isoform X1 [K04958]
- 130208604: inositol 1,4,5-triphosphate receptor type 1 [K04958]
- itpr2 (130194653): inositol 1,4,5-trisphosphate receptor type 2 isoform X1 [K04959]
- itpr3 (130199889): inositol 1,4,5-trisphosphate receptor type 3 isoform X1 [K04960]
- calml4a (130192292): calmodulin-like protein 4a [K02183]
- calm2a (130206962): calmodulin 2a (phosphorylase kinase, delta) [K02183]
- calm1a (130201284): calmodulin-1a [K02183]
- 130203085: calmodulin-1 [K02183]
- calm3a (130210556): calmodulin 3a (phosphorylase kinase, delta) [K02183]
- camk2d2 (130190133): calcium/calmodulin-dependent protein kinase type II delta 2 chain isoform X1 [K04515; EC 2.7.11.17]
- camk2b1 (130197335): calcium/calmodulin-dependent protein kinase (CaM kinase) II beta 1 isoform X1 [K04515; EC 2.7.11.17]
- camk2g2 (130206769): calcium/calmodulin-dependent protein kinase type II subunit gamma isoform X1 [K04515; EC 2.7.11.17]
- 130203157: calcium/calmodulin-dependent protein kinase type II subunit gamma-like isoform X1 [K04515; EC 2.7.11.17]
- 130210158: calcium/calmodulin-dependent protein kinase type II subunit alpha-like [K04515; EC 2.7.11.17]
- camk2b2 (130205156): calcium/calmodulin-dependent protein kinase type II subunit beta [K04515; EC 2.7.11.17]
- camk2d1 (130211907): calcium/calmodulin-dependent protein kinase type II delta 1 chain isoform X1 [K04515; EC 2.7.11.17]
- prkcab (130188951): protein kinase C alpha type isoform X1 [K02677; EC 2.7.11.13]
- 130189644: protein kinase C alpha type-like [K02677; EC 2.7.11.13]
- 130190241: protein kinase C beta type isoform X1 [K19662; EC 2.7.11.13]
- 130188608: protein kinase C beta type-like isoform X1 [K19662; EC 2.7.11.13]
- 130208665: protein kinase C delta type-like [K06068; EC 2.7.11.13]
- prkcda (130208821): protein kinase C, delta a [K06068; EC 2.7.11.13]
- cacna1c (130200799): voltage-dependent L-type calcium channel subunit alpha-1C isoform X1 [K04850]
- cacna1db (130200179): voltage-dependent L-type calcium channel subunit alpha-1D isoform X1 [K04851]
- cacna1da (130208331): calcium channel, voltage-dependent, L type, alpha 1D subunit, a [K04851]
- cacna1fb (130198907): LOW QUALITY PROTEIN: calcium channel, voltage-dependent, L type, alpha 1F subunit [K04853]
- cacna1fa (130198943): voltage-dependent L-type calcium channel subunit alpha-1D [K04853]
- 130208009: voltage-dependent calcium channel L type alpha-1S [K04857]
- 130199202: voltage-dependent calcium channel L type alpha-1S [K04857]
- map3k2 (130204412): mitogen-activated protein kinase kinase kinase 2 isoform X1 [K04420; EC 2.7.11.25]
- map3k3 (130188944): mitogen-activated protein kinase kinase kinase 3 [K04421; EC 2.7.11.25]
- map3k22 (130205998): mitogen-activated protein kinase kinase kinase 22 [K04421; EC 2.7.11.25]
- map3k4 (130206842): mitogen-activated protein kinase kinase kinase 4 isoform X1 [K04428; EC 2.7.11.25]
- 130188772: dual specificity mitogen-activated protein kinase kinase 6-like [K04433; EC 2.7.12.2]
- 130203445: dual specificity mitogen-activated protein kinase kinase 6 isoform X1 [K04433; EC 2.7.12.2]
- mapk12a (130195729): mitogen-activated protein kinase 12 isoform X1 [K04441; EC 2.7.11.24]
- mapk14a (130200204): mitogen-activated protein kinase 14A isoform X1 [K04441; EC 2.7.11.24]
- mapk11 (130200241): mitogen-activated protein kinase 11 isoform X1 [K04441; EC 2.7.11.24]
- mapk12b (130200493): mitogen-activated protein kinase 12b isoform X1 [K04441; EC 2.7.11.24]
- mapk14b (130208586): mitogen-activated protein kinase 14B [K04441; EC 2.7.11.24]
- mapk13 (130199473): mitogen-activated protein kinase 13 [K04441; EC 2.7.11.24]
- zgc:171775 (130199820): STKc_p38 domain-containing protein [K04441; EC 2.7.11.24]
- mapk7 (130203796): mitogen-activated protein kinase 7 isoform X1 [K04464; EC 2.7.11.24]
- 130194399: cytosolic phospholipase A2-like [K16342; EC 3.1.1.4]
- 130188979: cytosolic phospholipase A2 gamma-like isoform X1 [K16342; EC 3.1.1.4]
- pla2g4f.1 (130207552): cytosolic phospholipase A2 zeta [K16342; EC 3.1.1.4]
- 130207553: cytosolic phospholipase A2 beta-like [K16342; EC 3.1.1.4]
- 130207554: cytosolic phospholipase A2 beta-like [K16342; EC 3.1.1.4]
- pld2 (130191964): phospholipase D2 isoform X1 [K01115; EC 3.1.4.4]
- pld1b (130206061): phospholipase D1 isoform X1 [K01115; EC 3.1.4.4]
- pld1a (130201035): phospholipase D1a isoform X1 [K01115; EC 3.1.4.4]
- 130208564: proto-oncogene tyrosine-protein kinase Src-like isoform X1 [K05704; EC 2.7.10.2]
- src (130199605): proto-oncogene tyrosine-protein kinase Src isoform X1 [K05704; EC 2.7.10.2]
- cdc42l (130213488): cell division cycle 42, like [K04393]
- 130208099: cell division control protein 42 homolog isoform X1 [K04393]
- 130199341: cell division control protein 42 homolog isoform X1 [K04393]
- map2k4a (130188386): dual specificity mitogen-activated protein kinase kinase 4a isoform X1 [K04430; EC 2.7.12.2]
- map2k4b (130203213): dual specificity mitogen-activated protein kinase kinase 4b [K04430; EC 2.7.12.2]
- map2k7 (130190042): dual specificity mitogen-activated protein kinase kinase 7 isoform X1 [K04431; EC 2.7.12.2]
- mapk8a (130206778): mitogen-activated protein kinase 8 isoform X1 [K04440; EC 2.7.11.24]
- mapk9 (130209426): mitogen-activated protein kinase 9 [K04440; EC 2.7.11.24]
- mapk8b (130203361): mitogen-activated protein kinase 8 [K04440; EC 2.7.11.24]
- mapk10 (130205358): mitogen-activated protein kinase 10 isoform X1 [K04440; EC 2.7.11.24]
- jun (130194485): transcription factor AP-1 [K04448]
- 130197944: transcription factor Jun-like [K04448]
- lhb (130207029): lutropin subunit beta [K08521]
- cga (130201476): glycoprotein hormones alpha chain [K08522]
- ptk2bb (130202125): protein tyrosine kinase 2 beta, b isoform X1 [K05871; EC 2.7.10.2]
- 130204622: protein-tyrosine kinase 2-beta-like [K05871; EC 2.7.10.2]
- mmp2 (130193110): 72 kDa type IV collagenase [K01398; EC 3.4.24.24]
- mmp14b (130197928): matrix metalloproteinase-14b [K07763; EC 3.4.24.80]
- mmp14a (130211969): matrix metalloproteinase-14a [K07763; EC 3.4.24.80]
- hbegfa (130209990): heparin-binding EGF-like growth factor a isoform X1 [K08523]
- 130206605: melanoma receptor tyrosine-protein kinase-like [K04361; EC 2.7.10.1]
- grb2b (130188804): growth factor receptor-bound protein 2b [K04364]
- grb2a (130189891): growth factor receptor-bound protein 2a [K04364]
- sos2 (130200969): son of sevenless homolog 2 isoform X1 [K03099]
- 130195891: GTPase HRas [K02833]
- zgc:55558 (130189051): GTPase KRas [K07827]
- kras (130195239): GTPase KRas isoform X1 [K07827]
- raf1a (130199044): raf-1 proto-oncogene, serine/threonine kinase a isoform X1 [K04366; EC 2.7.11.1]
- map2k1 (130194985): dual specificity mitogen-activated protein kinase kinase 1 [K04368; EC 2.7.12.2]
- map2k2a (130194253): dual specificity mitogen-activated protein kinase kinase 2a [K04369; EC 2.7.12.2]
- mapk1 (130196458): mitogen-activated protein kinase 1 [K04371; EC 2.7.11.24]
- mapk3 (130189362): mitogen-activated protein kinase 3 [K04371; EC 2.7.11.24]
- elk1 (130199025): ETS domain-containing protein Elk-1 isoform X1 [K04375]
- 130191840: LOW QUALITY PROTEIN: early growth response protein 1-like [K09203]
- egr1 (130209192): early growth response protein 1 [K09203]

Compounds on the reference map, across all species
Calcium cation; Diacylglycerol; Arachidonate; Phosphatidate; 3',5'-Cyclic AMP; D-myo-Inositol 1,4,5-trisphosphate

Related pathways
- MAPK signaling pathway; Calcium signaling pathway; Cytokine-cytokine receptor interaction; Neuroactive ligand-receptor interaction
